One subsystem of 1720316.4 (emmamglass/ProbioticsAndWomensHealth), a genome-scale metabolic model of Senegalia massiliensis: 14 reactions and 20 genes.
The model file names no subsystems; reactions are grouped by the subsystem or pathway that their identifiers have in BiGG, VMH, KEGG or MetaCyc, so a group may be only a fragment of its pathway.
Identifiers like hpk:Hprae_0374 are KEGG genes, often of other species, which seem to stand in for this genome's matching genes.

1. ATP:D-tagatose-6-phosphate 1-phosphotransferase, EC 2.7.1.11, 2.7.1.144, 2.7.1.56
   D-Tagatose 6-phosphate + ATP <=> D-Tagatose 1,6-biphosphate + ADP + H+  (cytosol)
   Genes: hpk:Hprae_0374 or cazo:G3A45_05960

2. CTP:D-Tagatose 6-phosphate 1-phosphotransferase, EC 2.7.1.11
   CTP + D-Tagatose 6-phosphate <=> CDP + H+ + D-Tagatose 1,6-biphosphate  (cytosol)
   Genes: cazo:G3A45_05960

3. ITP:D-Tagatose 6-phosphate 1-phosphotransferase, EC 2.7.1.11
   ITP + D-Tagatose 6-phosphate <=> H+ + IDP + D-Tagatose 1,6-biphosphate  (cytosol)
   Genes: cazo:G3A45_05960

4. UTP:D-Tagatose 6-phosphate 1-phosphotransferase, EC 2.7.1.11
   UTP + D-Tagatose 6-phosphate <=> UDP + H+ + D-Tagatose 1,6-biphosphate  (cytosol)
   Genes: cazo:G3A45_05960

5. D-Tagatose 1,6-Bisphosphate D-Glyceraldehyde-3-Phosphate-Lyase (Glycerone-Phosphate-Forming), EC 4.1.2.40
   D-Tagatose 1,6-biphosphate <=> Glycerone-phosphate + Glyceraldehyde3-phosphate  (cytosol)
   Genes: hpk:Hprae_0373 or aui:APT62_01870

6. Protein-N(pai)-phosphohistidine:sugar N(pai)-phosphotransferase, EC 2.7.1.69
   beta-Lactose + Protein N-pros-phosphohistidine <=> Lactose-6-phosphate + Protein histidine  (cytosol)
   Genes: lra:LRHK_640 or ser:SERP1791 or str:Sterm_3458 or carn:FPV25_06905 or schr:DWB92_03165 or spy:SPy_1918

7. Protein-N(pai)-phosphohistidine:N-Acetyl-D-galactosamine N(pai)-phosphotransferase, EC 2.7.1.69
   N-Acetyl-beta-D-galactosamine + Protein N-pros-phosphohistidine <=> N-Acetyl-D-galactosamine 6-phosphate + Protein histidine  (cytosol)
   Genes: cchv:BTM20_12645 or cchv:BTM20_12650 or vhl:BME96_14405 or cbut:ATN24_03485

8. Protein-N(Pai)-Phosphohistidine:D-Galactosamine N(Pai)-Phosphotransferase, EC 2.7.1.69
   D-Chondrosamine + Protein N-pros-phosphohistidine <=> D-Galactosamine 6-phosphate + Protein histidine  (cytosol)
   Genes: ppe:PEPE_0171 or cbut:ATN24_03485

9. ATP:2-dehydro-3-deoxy-galactonokinase, EC 2.7.1.178, 2.7.1.58
   2-Dehydro-3-deoxy-D-galactonate + ATP <=> 2-Dehydro-3-deoxy-D-galactonate 6-phosphate + ADP + H+  (cytosol)
   Genes: prt:AUC31_15090

10. Lactose galactohydrolase, EC 3.2.1.108
   H2O + beta-Lactose <=> beta D-Galactose + ALPHA-D-GLUCOSE  (cytosol)
   Genes: cazo:G3A45_06855

11. 4-epimerase, EC 5.1.3.2
   UDP-glucose <=> UDP-galactose  (cytosol)
   Genes: cthd:CDO33_01360

12. UDPglucose:alpha-D-galactose-1-phosphate uridylyltransferase, EC 2.7.7.12
   D-Galactose 1-phosphate + UDP-glucose <=> UDP-galactose + Glucose-1-phosphate  (cytosol)
   Genes: cthd:CDO33_10435

13. UDPgalactose:D-glucose 4-beta-D-galactosyltransferase, EC 2.4.1.22
   D-Glucose + UDP-galactose <=> LACT + UDP  (cytosol)

14. ATP:D-galactose 1-phosphotransferase, EC 2.7.1.6
   ATP + Galactose <=> ADP + H+ + D-Galactose 1-phosphate  (cytosol)
   Genes: cazo:G3A45_09735

Genes: hpk:Hprae_0374, cazo:G3A45_05960, lra:LRHK_640, ser:SERP1791, str:Sterm_3458, carn:FPV25_06905, schr:DWB92_03165, spy:SPy_1918, prt:AUC31_15090, cchv:BTM20_12645, cchv:BTM20_12650, vhl:BME96_14405, cbut:ATN24_03485, cazo:G3A45_06855, cthd:CDO33_01360, hpk:Hprae_0373, aui:APT62_01870, cthd:CDO33_10435, ppe:PEPE_0171, cazo:G3A45_09735

Subsystem: Galactose metabolism